Erythritol degradation in Enterovirga rhinocerotis

Class: Carbohydrate metabolism. Proteins placed by automatic annotation (unreviewed entries).

Member: L-erythrulose-1-phosphate isomerase (EC 5.3.1.33). Genes: tpiA (EV668_1262, A0A4R7C766)
  L-erythrulose 1-phosphate = D-erythrulose 4-phosphate [RHEA:49588]
